Organism: Calyptomena viridis. Proteins placed by automatic annotation (unreviewed entries).

Sub-pathway: UDP-alpha-D-glucuronate from UDP-alpha-D-glucose
Step 1 of 1: UDP-glucose 6-dehydrogenase (EC 1.1.1.22). Genes: Ugdh (CALVIR_R01046, A0A851CL20)
  UDP-alpha-D-glucose + 2 NAD(+) + H2O = UDP-alpha-D-glucuronate + 2 NADH + 3 H(+) [RHEA:23596]

Pathway: UDP-alpha-D-glucuronate biosynthesis (nucleotide-sugar biosynthesis) in Calyptomena viridis.
